Protein modification > glycosylation > N-linked glycosylation > dolichol-phosphate-linked oligosaccharide precursor assembly > alpha-1,3-mannosyltransferase (ALG3)
Solanum lycopersicum, MapMan bin assignment (PLAZA 5.0)

Identifier: 18.1.1.4.7
Parent bin: Protein modification > glycosylation > N-linked glycosylation > dolichol-phosphate-linked oligosaccharide precursor assembly

Genes assigned to this bin (1):
- LOC101251511 (dol-P-Man:Man(5)GlcNAc(2)-PP-Dol alpha-1,3-mannosyltransferase)
